Organism: Daucus carota subsp. Sativus
Source: CarrotCyc enzyme list, placed on PMN pathways by enzyme name (computationally predicted pathway/genome database)

Steps:
1. L-glutamate + H+ => 4-aminobutanoate + CO2 (EC 4.1.1.15)
   enzyme: glutamate decarboxylase A, encoded by DCAR_026838, DCAR_004998, DCAR_003413, DCAR_002639, DCAR_010207, DCAR_000200, DCAR_016336, DCAR_016410
2. 4-aminobutanoate + 2-oxoglutarate => succinate semialdehyde + L-glutamate (EC 2.6.1.19)
   enzyme: 4-aminobutyrate aminotransferase, encoded by DCAR_001912, DCAR_029734
3. H+ + NADPH + succinate semialdehyde => NADP+ + 4-hydroxybutanoate (EC 1.1.1)
   enzyme: succinate semialdehyde reductase (NADPH), encoded by DCAR_006648
4. 4-aminobutanoate + pyruvate => succinate semialdehyde + L-alanine (EC 2.6.1.96)
   no enzyme is linked to this step in the database
   follows step 1
5. succinate semialdehyde + H2O + NAD+ => succinate + NADH + 2 H+ (EC 1.2.1.24)
   enzyme: succinate semialdehyde dehydrogenase (NAD+), encoded by DCAR_017462, DCAR_032012, DCAR_004554, DCAR_000504, DCAR_028611
   follows step 2

Genes (16): DCAR_026838, DCAR_004998, DCAR_003413, DCAR_002639, DCAR_010207, DCAR_000200, DCAR_016336, DCAR_016410, DCAR_001912, DCAR_029734, DCAR_006648, DCAR_017462, DCAR_032012, DCAR_004554, DCAR_000504, DCAR_028611

This is the pathway L-glutamate degradation IV

Identifier: PWY-4321
Synonyms: GABA shunt; 4-aminobutyrate shunt; γ-aminobutyrate shunt
Pathway class: L-glutamate Degradation
Evidence in the reference record: computational

Summary (from the reference record of this pathway):
4-aminobutanoate (GABA) is the major inhibitory neurotransmitter in the mammalian brain. Recent findings suggest that GABA has a role as a signal molecule in plants as well [PMID 15003233]. In both animals and plants GABA is produced by the cytosolic enzyme glutamate decarboxylase. GABA is degraded to succinate by the enzymes γ-aminobutyrate transaminase and NAD-dependent succinate semialdehyde dehydrogenase. The transamination of (GABA) with 2-oxoglutarate to form succinate semialdehyde was first discovered in mammalian brain [PMID 13044808]. The action of these three enzymes combined defines a short pathway known as the GABA shunt, since it channels glutamate into the the TCA cycle I (prokaryotic) bypassing two steps of that cycle. This eukaryotic pathway starts at the cytosol, where GABA is formed from glutamate. GABA then enters the mytochondrion, where the other two enzymes operate [PMID 15003233]. An alternative route of converting succinic semialdehyde is via the cytosolic enzyme γ-hydroxybutyrate dehydrogenase. The role of the alternative product 4-hydroxybutyrate in plants is unclear. While mammals only have 2-oxoglutarate-dependent GABA-transaminase (see GABA shunt), both 2-oxoglutarate-dependent and pyruvate-dependent GABA-transaminase activities have been detected in crude plant extracts. The physiological roles and significance of this pathway include: 1) Assimilates carbons from glutamate to succinate which then enters the TCA cycle and thus functions as part of the mechanism plants use to maintain the carbon-nitrogen balance; 2) Protects plants from oxidative stress by providing the mitochondrial respiratory chain with NADH and succinate, generated in the succinic semialdehyde dehydrogenase reaction; 3) Glutamate decarboxylase (GAD) is activated by acidic pH, and that the reaction catalyzed by GAD removes protons suggesting the pathway may also regulate the cytosolic pH balance; 4) The intermediate metabolite γ-aminobutyrate (GABA) is speculated to function as a nitrogen storage form, a deterrent of plant pathogen, an osmo-regulator, and a plant signal molecule involved in pollen tube growth. For a comprehensive review see [PMID 15003233].
